One subsystem of EMBL GEMs Rhodopirellula maiorica SM1, a genome-scale metabolic model of Rhodopirellula maiorica SM1: 18 reactions and 11 genes.
The model file names no subsystems; reactions are grouped by the subsystem or pathway that their identifiers have in BiGG, VMH, KEGG or MetaCyc, so a group may be only a fragment of its pathway.

1. Homoserine O trans acetylase, EC 2.3.1.31
   Acetyl-CoA + L-Homoserine <=> Coenzyme A + O Acetyl L homoserine  (cytosol)

2. O acetylhomoserine  thiol  lyase, EC 2.5.1.49
   Hydrogen sulfide + O Acetyl L homoserine => Acetate + H+ + L-Homocysteine  (cytosol)
   Genes: WP_008695127.1

3. Adenosylhomocysteinase, EC 3.3.1.1
   S-Adenosyl-L-homocysteine + H2O <=> Adenosine + L-Homocysteine  (cytosol)
   Genes: WP_008689651.1

4. Methionine synthase, EC 2.1.1.13
   5-Methyltetrahydrofolate + L-Homocysteine => H+ + L-Methionine + 5,6,7,8-Tetrahydrofolate  (cytosol)
   Genes: WP_008691187.1 or WP_081614239.1

5. Methionine adenosyltransferase, EC 2.5.1.6
   ATP + H2O + L-Methionine => S-Adenosyl-L-methionine + Phosphate + Diphosphate  (cytosol)
   Genes: WP_040770663.1

6. Cytosine 5 methyltransferase, EC 2.1.1.37
   S-Adenosyl-L-methionine + Cytosine <=> S-Adenosyl-L-homocysteine + H+ + 5-Methylcytosine  (cytosol)

7. Methionine oxidation (spontaneous)
   Hydrogen peroxide + L-Methionine => H2O + L-Methionine Sulfoxide  (cytosol)
   Genes: none (spontaneous)

8. L-methionine-S-oxide reductase, EC 1.8.4.14
   L-Methionine Sulfoxide + Reduced thioredoxin => H2O + L-Methionine + Oxidized thioredoxin  (cytosol)
   Genes: WP_008704281.1 or WP_081614165.1

9. Methionine oxidation 2 (spontaneous)
   Hydrogen peroxide + L-Methionine => H2O + L-methionine-R-sulfoxide  (cytosol)
   Genes: none (spontaneous)

10. L-methionine-R-sulfoxide reductase, EC 1.8.4.14
   L-methionine-R-sulfoxide + Reduced thioredoxin => H2O + L-Methionine + Oxidized thioredoxin  (cytosol)
   Genes: WP_008707186.1 or WP_081614165.1 or (WP_040765998.1 and WP_085980633.1) or (WP_081614441.1 and WP_085980633.1)

11. METS, EC 2.1.1.13
   5-Methyltetrahydrofolate + L-Homocysteine => L-Methionine + 5,6,7,8-Tetrahydrofolate  (cytosol)
   Genes: WP_008691187.1 or WP_081614239.1

12. Metb1, EC 2.5.1.48
   L-Cysteine + O Acetyl L homoserine => Acetate + L-Cystathionine + H+  (cytosol)
   Genes: WP_008695127.1

13. Cystathionine g lyase, EC 4.4.1.1
   L-Cystathionine + H2O => 2-Oxobutanoate + L-Cysteine + Ammonium  (cytosol)
   Genes: WP_008695127.1

14. O-succinylhomoserine lyase (L-cysteine), EC 2.5.1.48
   L-Cysteine + O-Succinyl-L-homoserine => L-Cystathionine + H+ + Succinate  (cytosol)
   Genes: WP_008695127.1

15. Cystathionine b-lyase, EC 4.4.1.8
   L-Cystathionine + H2O => L-Homocysteine + Ammonium + Pyruvate  (cytosol)
   Genes: WP_008695127.1

16. Homoserine O-succinyltransferase, EC 2.3.1.46
   L-Homoserine + Succinyl-CoA => Coenzyme A + O-Succinyl-L-homoserine  (cytosol)

17. O-succinylhomoserine lyase (H2S), EC 2.5.1.48
   Hydrogen sulfide + O-Succinyl-L-homoserine => H+ + L-Homocysteine + Succinate  (cytosol)
   Genes: WP_008695127.1

18. O succinylhomoserine lyase  elimination   reversible, EC 4.2.99.9
   H2O + O-Succinyl-L-homoserine => 2-Oxobutanoate + H+ + Ammonium + Succinate  (cytosol)
   Genes: WP_008695127.1

Genes: WP_008689651.1, WP_008695127.1, WP_040770663.1, WP_008691187.1, WP_081614239.1, WP_008704281.1, WP_081614165.1, WP_008707186.1, WP_040765998.1, WP_085980633.1, WP_081614441.1

Subsystem: Methionine Metabolism